Upstream protein: Rheb
Organism: Mus musculus (translated from human by orthology)
Modification: phosphorylation
Evidence: text mining, prediction, high-throughput screens or automatic expansion of pathway diagrams; not curated as such by hand; the effect may be indirect
Protein name: GTP-binding protein Rheb

Proteins and sites reported downstream:
1. Akt1s1: Thr247 [NCI-PID; PMID 12820960, 12869586, 17277771, 17386266, 17510057, 19446321]
2. Eif2s1: Ser35 [REACH; PMID 25660019]
3. Mtor: Ser1261 [REACH; PMID 19487463]; Ser2448 [REACH, Sparser; PMID 18670866, 24244833]; Ser2481 [REACH; PMID 23272152, 25463011]
4. Rheb: Ser130 [REACH; PMID 21336308]
5. Rps6kb1: Thr412 [REACH; PMID 27813490]
6. Rptor: Ser863 [REACH; PMID 24712647, 27127460, 31794280]
7. Uvrag: Ser497 [REACH; PMID 25533187]